DNA replication in Leucothrix pacifica

Class: Genetic information processing. Proteins placed by automatic annotation (unreviewed entries).

Member: ribonucleoside-diphosphate reductase (EC 1.17.4.1). Genes: DKW60_11890 (A0A317CEH7), DKW60_11885 (A0A317CFM8)
  a 2'-deoxyribonucleoside 5'-diphosphate + [thioredoxin]-disulfide + H2O = a ribonucleoside 5'-diphosphate + [thioredoxin]-dithiol [RHEA:23252]
